# Ascorbate and aldarate metabolism - Lederbergia lenta
KEGG pathway blen00053
Organism: Lederbergia lenta (Prokaryotes > Bacteria > Bacilli > Lederbergia)
The steps and any description are KEGG's general ones. This genome's genes are matched to them by orthology.
Class: Metabolism > Carbohydrate metabolism

Reactions
  L-Xylulose 5-phosphate => L-Ribulose 5-phosphate. L-Ribulose 5-phosphate <=> L-Xylulose 5-phosphate (R03244, EC 5.1.3.22). Catalysed by L-ribulose-5-phosphate 3-epimerase: ulaE (NCTC4824_01065).
  L-Ribulose 5-phosphate <=> D-Xylulose 5-phosphate (R05850, EC 5.1.3.4). Catalysed by L-ribulose-5-phosphate 4-epimerase: ulaF (NCTC4824_03646).
  D-Glucuronolactone <=> D-Glucarate. D-Glucuronolactone + NAD+ + 2 H2O <=> D-Glucarate + NADH + H+ (R02957, EC 1.2.1.3). Catalysed by aldehyde dehydrogenase (NAD+): dhaS (NCTC4824_02110).
  2,5-Dioxopentanoate <=> 2-Oxoglutarate. 2,5-Dioxopentanoate + NADP+ + H2O <=> 2-Oxoglutarate + NADPH + H+ (R00264, EC 1.2.1.3). Catalysed by aldehyde dehydrogenase (NAD+): dhaS.
